AGORA2 Microbacterium oleivorans NBRC 103075: Valine, leucine, and isoleucine metabolism
Organism: Microbacterium oleivorans NBRC 103075
36 reactions and 31 genes.
Reactions are grouped by the subsystem they have in other AGORA2 strains.

reaction | equation | compartment | EC | gene rule | PMID
(R)-2,3-Dihydroxy-3-methylpentanoate:NADP+ oxidoreductase | (R)-2,3-Dihydroxy-3-methylpentanoate + Nicotinamide adenine dinucleotide phosphate ⇌ (R)-3-Hydroxy-3-methyl-2-oxopentanoate + proton + Nicotinamide adenine dinucleotide phosphate - reduced | cytoplasm | 1.1.1.86 | g.241914.CDS.310 or g.241914.CDS.310 | -
(S)-2-Aceto-2-hydroxybutanoate isomerase | (S)-2-Aceto-2-hydroxybutanoate ⇌ (R)-3-Hydroxy-3-methyl-2-oxopentanoate | cytoplasm | 1.1.1.86, 5.4.99.3 | g.241914.CDS.310 or g.241914.CDS.310 | -
(S)-2-methylbutanoyl-CoA:enzyme N6-(dihydrolipoyl)lysine S-(2-methylbutanoyl)transferase | 2-methylbutanoyl-CoA(4-) + dihydrolipoamide ⇌ S-(2-Methylbutanoyl)-dihydrolipoamide + Coenzyme A | cytoplasm | 2.3.1.168 | g.241914.CDS.5 | -
3-methylbutanoyl-CoA:enzyme N6-(dihydrolipoyl)lysine | dihydrolipoamide + Isovaleryl-CoA ⇌ S-(2-Methylbutanoyl)-dihydrolipoamide + Coenzyme A | cytoplasm | 2.3.1.168 | g.241914.CDS.5 | -
3-hydroxyisobutyryl-CoA hydrolase | (S)-3-Hydroxyisobutyryl-CoA + Water → 3-hydroxy-2-methylpropanoate + Coenzyme A + proton | cytoplasm | 3.1.2.4 | g.241914.CDS.289 or g.241914.CDS.289 | -
3 hydroxyisobutyrate dehydrogenase | 3-hydroxy-2-methylpropanoate + Nicotinamide adenine dinucleotide → 2-methyl-3-oxopropanoate + proton + Nicotinamide adenine dinucleotide - reduced | cytoplasm | 1.1.1.31 | g.241914.CDS.458 or g.241914.CDS.452 | -
methylmalonate-semialdehyde dehydrogenase | 2-methyl-3-oxopropanoate + Coenzyme A + Nicotinamide adenine dinucleotide → Carbon dioxide + Nicotinamide adenine dinucleotide - reduced + Propanoyl-CoA | cytoplasm | 1.2.1.27 | g.241914.CDS.1249 | -
(S)-2-methylbutanoyl-CoA:oxygen 2,3-oxidoreductase | 2 2-methylbutanoyl-CoA(4-) + O2 → 2 2-methylcrotonoyl-CoA(4-) + 2 Water | cytoplasm | 1.3.8.1 | g.241914.CDS.2295 or g.241914.CDS.2114 or g.241914.CDS.1398 | -
acyl-CoA dehydrogenase (Isobutiryl-CoA) | 2 isobutyryl-CoA(4-) + O2 → 2 2-Methylprop-2-enoyl-CoA + 2 Water | cytoplasm | 1.3.8.1 | g.241914.CDS.2114 or g.241914.CDS.1398 | -
dihydroxy-acid dehydratase (2,3-dihydroxy-3-methylbutanoate) | (R)-2,3-Dihydroxy-3-methylbutanoate → 3-methyl-2-oxobutanoate + Water | cytoplasm | 4.2.1.9 | g.241914.CDS.595 | -
3-methyl-2-oxobutanoate synthase | 3-Carboxy-3-hydroxy-4-methylpentanoate + Coenzyme A + proton ⇌ 3-methyl-2-oxobutanoate + Acetyl-CoA + Water | cytoplasm | 2.3.3.13, 4.1.3.12 | g.241914.CDS.11 | -
Valine dehydrogenase (NAD+) | Water + Nicotinamide adenine dinucleotide + L-valine ⇌ 3-methyl-2-oxobutanoate + proton + Nicotinamide adenine dinucleotide - reduced + Ammonium | cytoplasm | 1.4.1.23 | g.241914.CDS.1999 | -
Valine Transaminase | 2-Oxoglutarate + L-valine ⇌ 3-methyl-2-oxobutanoate + L-glutamate | cytoplasm | 2.6.1.42, 2.6.1.6 | g.241914.CDS.913 | -
Isoleucine Transaminase | 2-Oxoglutarate + L-isoleucine ⇌ 3-methyl-2-oxopentanoate + L-glutamate | cytoplasm | 2.6.1.42 | g.241914.CDS.913 | -
Leucine Transaminase | 2-Oxoglutarate + L-leucine ⇌ 4-methyl-2-oxopentanoate + L-glutamate | cytoplasm | 2.6.1.42, 2.6.1.6, 2.6.1.67 | g.241914.CDS.913 | -
2-oxoisovalerate dehydrogenase (acylating; 4-methyl-2-oxopentaoate) | 4-methyl-2-oxopentanoate + Coenzyme A + Nicotinamide adenine dinucleotide ⇌ Carbon dioxide + Isovaleryl-CoA + Nicotinamide adenine dinucleotide - reduced | cytoplasm | 1.2.1.25 | - | -
3-Methylbutanoyl-CoA:(acceptor) 2,3-oxidoreductase | Flavin adenine dinucleotide oxidized + Isovaleryl-CoA ⇌ 3-methylbut-2-enoyl-CoA(4-) + Flavin adenine dinucleotide reduced | cytoplasm | 1.3.8.4 | g.241914.CDS.432 | -
Methylcrotonyl-CoA carboxylase | 3-methylbut-2-enoyl-CoA(4-) + ATP + Bicarbonate ⇌ trans-3-methylglutaconyl-CoA(5-) + ADP + proton + hydrogenphosphate | cytoplasm | 6.4.1.4 | g.241914.CDS.1199 or (g.241914.CDS.1557 and unknown gene) | -
Dihydroxy-acid dehydratase (2,3-dihydroxy-3-methylpentanoate) | (R)-2,3-Dihydroxy-3-methylpentanoate → 3-methyl-2-oxopentanoate + Water | cytoplasm | 4.2.1.9 | g.241914.CDS.595 | -
2-methylpropanoyl-coa[c]:enzyme N6-(dihydrolipoyl)lysine | dihydrolipoamide + isobutyryl-CoA(4-) ⇌ S-(2-Methylpropanoyl)-dihydrolipoamide + Coenzyme A | cytoplasm | 2.3.1.168 | g.241914.CDS.5 | -
3-isopropylmalate dehydrogenase (EC 1.1.1.85) | 3-Carboxy-2-hydroxy-4-methylpentanoate + Nicotinamide adenine dinucleotide ⇌ 3-Carboxy-4-methyl-2-oxopentanoate + proton + Nicotinamide adenine dinucleotide - reduced | cytoplasm | 1.1.1.85 | g.241914.CDS.350 or g.241914.CDS.350 | -
2-Oxo-4-methyl-3-carboxypentanoate decarboxylation | 3-Carboxy-4-methyl-2-oxopentanoate + proton → 4-methyl-2-oxopentanoate + Carbon dioxide | cytoplasm | 1.1.1.85 | g.241914.CDS.350 | -
3-isopropylmalate dehydratase | 3-Carboxy-2-hydroxy-4-methylpentanoate ⇌ 2-Isopropylmaleate + Water | cytoplasm | 4.2.1.33 | g.241914.CDS.558 or g.241914.CDS.229 or (g.241914.CDS.558 and g.241914.CDS.229) | -
2-isopropylmalate hydratase | 2-Isopropylmaleate + Water ⇌ 3-Carboxy-3-hydroxy-4-methylpentanoate | cytoplasm | 4.2.1.33 | g.241914.CDS.558 or g.241914.CDS.229 or (g.241914.CDS.558 and g.241914.CDS.229) | -
ketol-acid reductoisomerase (2,3-dihydroxy-3-methylbutanoate) | (R)-2,3-Dihydroxy-3-methylbutanoate + Nicotinamide adenine dinucleotide phosphate ⇌ (S)-2-Acetolactate + proton + Nicotinamide adenine dinucleotide phosphate - reduced | cytoplasm | 1.1.1.86 | g.241914.CDS.310 or g.241914.CDS.310 | -
2-Acetolactate pyruvate-lyase (carboxylating) | (S)-2-Acetolactate + Thiamine diphosphate ⇌ Hydroxy ethyl Thiamin diphosphate + Pyruvate | cytoplasm | 2.2.1.6 | g.241914.CDS.232 and g.241914.CDS.463 | -
(S)-2-Aceto-2-hydroxybutanoate pyruvate-lyase (carboxylating) | 2-Oxobutanoate + Hydroxy ethyl Thiamin diphosphate ⇌ (S)-2-Aceto-2-hydroxybutanoate + Thiamine diphosphate | cytoplasm | 2.2.1.6 | g.241914.CDS.463 and g.241914.CDS.232 | -
pyruvatethiamin diphosphate acetaldehydetransferase | proton + Pyruvate + Thiamine diphosphate → Carbon dioxide + Hydroxy ethyl Thiamin diphosphate | cytoplasm | 2.2.1.6 | (g.241914.CDS.232 and g.241914.CDS.463) or g.241914.CDS.888 or ((g.241914.CDS.1935 or g.241914.CDS.124) and (g.241914.CDS.1856 or g.241914.CDS.334)) | -
Lipoamide synthase | S-Acetyldihydrolipoamide + Thiamine diphosphate → Hydroxy ethyl Thiamin diphosphate + lipoamide | cytoplasm | 1.2.4.1 | g.241914.CDS.888 or ((g.241914.CDS.1935 or g.241914.CDS.124) and (g.241914.CDS.1856 or g.241914.CDS.334)) | -
(S)-2-Acetolactate isomerase | (S)-2-Acetolactate ⇌ 2-Oxo-3-hydroxyisovalerate | cytoplasm | 5.4.99.3, 1.1.1.86 | g.241914.CDS.310 | -
ketol-acid reductoisomerase (2,3-dihydroxy-3-methylbutanoate) | (R)-2,3-Dihydroxy-3-methylbutanoate + Nicotinamide adenine dinucleotide phosphate ⇌ 2-Oxo-3-hydroxyisovalerate + proton + Nicotinamide adenine dinucleotide phosphate - reduced | cytoplasm | 1.1.1.86 | g.241914.CDS.310 or g.241914.CDS.310 | -
L-leucine:NAD+ oxidoreductase(deaminating) irreversible | Water + L-leucine + Nicotinamide adenine dinucleotide → 4-methyl-2-oxopentanoate + proton + Nicotinamide adenine dinucleotide - reduced + Ammonium | cytoplasm | - | g.241914.CDS.1999 | -
ile-L[c]:nad[c]+ oxidoreductase(deaminating) irreversible | Water + L-isoleucine + Nicotinamide adenine dinucleotide → 3-methyl-2-oxopentanoate + proton + Nicotinamide adenine dinucleotide - reduced + Ammonium | cytoplasm | - | g.241914.CDS.1999 | -
2-Methylacetyl-CoA thiolase | 2-methylacetoacetyl-CoA(4-) + Coenzyme A → Acetyl-CoA + Propanoyl-CoA | cytoplasm | 2.3.1.16 | g.241914.CDS.60 or g.241914.CDS.32 or g.241914.CDS.811 | -
methylmalonate-semialdehyde dehydrogenase (malonic semialdehyde) | Coenzyme A + 3-oxopropanoate + Nicotinamide adenine dinucleotide → Acetyl-CoA + Carbon dioxide + Nicotinamide adenine dinucleotide - reduced | cytoplasm | 1.2.1.27 | g.241914.CDS.1249 | -
3-oxoacid CoA-transferase (Succinyl-CoA: acetoacetate) | Acetoacetate + Succinyl-CoA → Acetoacetyl-CoA + Succinate | cytoplasm | 2.8.3.5 | g.241914.CDS.911 or g.241914.CDS.199 | -